Organism: Tripterygium wilfordii
Source: MapMan bin assignment (PLAZA 5.0)

Genes assigned to this bin (2):
- TWI15G0787
- TWI38G0647

MapMan bin: Carbohydrate metabolism > nucleotide sugar biosynthesis > UDP-N-acetylglucosamine biosynthesis > de novo biosynthesis > UDP-N-acetylglucosamine pyrophosphorylase
Identifier: 3.13.9.1.4
Parent bin: Carbohydrate metabolism > nucleotide sugar biosynthesis > UDP-N-acetylglucosamine biosynthesis > de novo biosynthesis
